Organism: Bhargavaea ginsengi. Proteins placed by automatic annotation (unreviewed entries).

Sub-pathway: ppGpp from GTP
Step 1 of 2: GTP diphosphokinase (EC 2.7.6.5). Genes: SAMN04488127_1357 (A0A1H6X3J3)
  GTP + ATP = guanosine 3'-diphosphate 5'-triphosphate + AMP [RHEA:22088]

Not placed at a step:
Other members. Genes: SAMN04488127_2268 (A0A1H7A5J5)

Pathway: ppGpp biosynthesis (purine metabolism) in Bhargavaea ginsengi.
